A KEGG organism pathway
Organism: Minwuia sp. contig_746 (Prokaryotes > Bacteria > Alphaproteobacteria > Minwuia)
Derived from the reference map by orthology, which does not show that the pathway is active here.
Only part of this genome's gene assignments is listed here.

## Reaction sequence 1
Step 1: L-Proline => (S)-1-Pyrroline-5-carboxylate. L-Proline + Quinone <=> (S)-1-Pyrroline-5-carboxylate + Hydroquinone (R01253, EC 1.5.5.2). Catalysed by RHH-type transcriptional regulator, proline utilization regulon repressor / proline dehydrogenase / delta 1-pyrroline-5-carboxylate dehydrogenase: putA (ACMVY4_06440).
Step 2: (S)-1-Pyrroline-5-carboxylate <=> L-Glutamate 5-semialdehyde. L-Glutamate 5-semialdehyde <=> (S)-1-Pyrroline-5-carboxylate + H2O (R03314). Non-enzymatic.
Step 3: L-Glutamate 5-semialdehyde => L-Glutamate. L-Glutamate 5-semialdehyde + NADP+ + H2O <=> L-Glutamate + NADPH + H+ (R13148, EC 1.2.1.88). Catalysed by RHH-type transcriptional regulator, proline utilization regulon repressor / proline dehydrogenase / delta 1-pyrroline-5-carboxylate dehydrogenase: putA.

## Reaction sequence 2 (genes listed for only part of it)
Step 1: L-Arginine => Agmatine. Reaction R00566.
Step 2: Agmatine => Putrescine. Reaction R01157.
Step 3: New starting compound: S-Adenosyl-L-methionine => S-Adenosylmethioninamine. S-Adenosyl-L-methionine + H+ <=> S-Adenosylmethioninamine + CO2 (R00178, EC 4.1.1.50). Catalysed by S-adenosylmethionine decarboxylase: speD (ACMVY4_05935).
Step 4: S-Adenosylmethioninamine + Putrescine => Spermidine. S-Adenosylmethioninamine + Putrescine <=> 5'-Methylthioadenosine + Spermidine (R01920, EC 2.5.1.16). Catalysed by spermidine synthase: speE (ACMVY4_05930).

## Further reactions
* (S)-1-Pyrroline-5-carboxylate <=> L-Proline. L-Proline + NADP+ <=> (S)-1-Pyrroline-5-carboxylate + NADPH + H+ (R01251, EC 1.5.1.2). Catalysed by pyrroline-5-carboxylate reductase: proC (ACMVY4_10045).
* (S)-1-Pyrroline-5-carboxylate <=> L-Proline. L-Proline + NAD+ <=> (S)-1-Pyrroline-5-carboxylate + NADH + H+ (R01248, EC 1.5.1.2). Catalysed by pyrroline-5-carboxylate reductase: proC.
* L-Arginine => L-Ornithine. L-Arginine + H2O <=> L-Ornithine + Urea (R00551, EC 3.5.3.1). Catalysed by arginase: rocF (ACMVY4_19715).
* L-Glutamate 5-semialdehyde => L-Glutamate. L-Glutamate 5-semialdehyde + NAD+ + H2O <=> L-Glutamate + NADH + H+ (R00245, EC 1.2.1.88). Catalysed by RHH-type transcriptional regulator, proline utilization regulon repressor / proline dehydrogenase / delta 1-pyrroline-5-carboxylate dehydrogenase: putA.
* (S)-1-Pyrroline-5-carboxylate => L-Glutamate. (S)-1-Pyrroline-5-carboxylate + NAD+ + 2 H2O <=> L-Glutamate + NADH + H+ (R00707, EC 1.2.1.88). Catalysed by RHH-type transcriptional regulator, proline utilization regulon repressor / proline dehydrogenase / delta 1-pyrroline-5-carboxylate dehydrogenase: putA.
* L-1-Pyrroline-3-hydroxy-5-carboxylate => Hydroxyproline. Hydroxyproline + NAD+ <=> L-1-Pyrroline-3-hydroxy-5-carboxylate + NADH + H+ (R03291, EC 1.5.1.2). Catalysed by pyrroline-5-carboxylate reductase: proC.
* L-1-Pyrroline-3-hydroxy-5-carboxylate => Hydroxyproline. Hydroxyproline + NADP+ <=> L-1-Pyrroline-3-hydroxy-5-carboxylate + NADPH + H+ (R03293, EC 1.5.1.2). Catalysed by pyrroline-5-carboxylate reductase: proC.
* L-4-Hydroxyglutamate semialdehyde => L-erythro-4-Hydroxyglutamate. L-erythro-4-Hydroxyglutamate + NADH + H+ <=> L-4-Hydroxyglutamate semialdehyde + NAD+ + H2O (R05051, EC 1.2.1.88). Catalysed by RHH-type transcriptional regulator, proline utilization regulon repressor / proline dehydrogenase / delta 1-pyrroline-5-carboxylate dehydrogenase: putA.
* L-erythro-4-Hydroxyglutamate => (4R)-4-Hydroxy-2-oxoglutarate. L-erythro-4-Hydroxyglutamate + 2-Oxoglutarate <=> (4R)-4-Hydroxy-2-oxoglutarate + L-Glutamate (R05052, EC 2.6.1.1). Catalysed by aspartate aminotransferase: ACMVY4_14150.
* L-1-Pyrroline-3-hydroxy-5-carboxylate => L-erythro-4-Hydroxyglutamate. L-1-Pyrroline-3-hydroxy-5-carboxylate + NAD+ + 2 H2O <=> L-erythro-4-Hydroxyglutamate + NADH + H+ (R04444, EC 1.2.1.88). Catalysed by RHH-type transcriptional regulator, proline utilization regulon repressor / proline dehydrogenase / delta 1-pyrroline-5-carboxylate dehydrogenase: putA.
* L-1-Pyrroline-3-hydroxy-5-carboxylate => L-erythro-4-Hydroxyglutamate. L-1-Pyrroline-3-hydroxy-5-carboxylate + NADP+ + 2 H2O <=> L-erythro-4-Hydroxyglutamate + NADPH + H+ (R04445, EC 1.2.1.88). Catalysed by RHH-type transcriptional regulator, proline utilization regulon repressor / proline dehydrogenase / delta 1-pyrroline-5-carboxylate dehydrogenase: putA.
* Peptide => L-Proline. Peptide + H2O <=> L-Proline + Peptide (R00135, EC 3.4.11.5). Catalysed by proline iminopeptidase: pip (ACMVY4_21150).

This pathway is Arginine and proline metabolism - Minwuia sp. contig_746.
KEGG pathway minw00330
Class: Metabolism > Amino acid metabolism

## Modules complete in this genome
* Polyamine biosynthesis, arginine => ornithine => putrescine (M00134)
* Proline degradation, proline => glutamate (M00970)
